A KEGG organism pathway
Organism: Vulpes vulpes (red fox) (Eukaryotes > Animals > Mammals > Carnivora)
Projected from a reference pathway through KEGG orthologs, so not all of it need apply to this organism.

Reaction sequence 1:
1) D-Galactose <=> alpha-D-Galactose (R10619, EC 5.1.3.3). Catalysed by aldose 1-epimerase: GALM (112935281).
2) alpha-D-Galactose => alpha-D-Galactose 1-phosphate. ATP + alpha-D-Galactose <=> ADP + alpha-D-Galactose 1-phosphate (R01092, EC 2.7.1.6). Catalysed by galactokinase: GALK1 (112920801).
3) alpha-D-Galactose 1-phosphate + UDP-glucose <=> UDP-alpha-D-galactose + D-Glucose 1-phosphate. UDP-glucose + alpha-D-Galactose 1-phosphate <=> D-Glucose 1-phosphate + UDP-alpha-D-galactose (R00955, EC 2.7.7.12). Catalysed by UDPglucose--hexose-1-phosphate uridylyltransferase: GALT (112927530).
4) UDP-alpha-D-galactose <=> UDP-glucose. UDP-glucose <=> UDP-alpha-D-galactose (R00291, EC 5.1.3.2). Catalysed by UDP-glucose 4-epimerase: GALE (112930146).

Further reactions:
D-Galactose <=> Galactitol. D-Galactose + NADH + H+ <=> Galactitol + NAD+ (R01093, EC 1.1.1.21). Catalysed by aldehyde reductase: AKR1B1 (112928987).
D-Tagatose 6-phosphate <=> D-Tagatose 1,6-bisphosphate. D-Tagatose 6-phosphate + ATP <=> D-Tagatose 1,6-bisphosphate + ADP (R03236, EC 2.7.1.11). Catalysed by 6-phosphofructokinase 1: PFKL (112909527), PFKM (112921217), PFKP (112933776).
D-Tagatose 6-phosphate <=> D-Tagatose 1,6-bisphosphate. CTP + D-Tagatose 6-phosphate <=> CDP + D-Tagatose 1,6-bisphosphate (R03237, EC 2.7.1.11). Catalysed by 6-phosphofructokinase 1: PFKL, PFKM, PFKP.
D-Tagatose 6-phosphate <=> D-Tagatose 1,6-bisphosphate. UTP + D-Tagatose 6-phosphate <=> UDP + D-Tagatose 1,6-bisphosphate (R03238, EC 2.7.1.11). Catalysed by 6-phosphofructokinase 1: PFKL, PFKM, PFKP.
D-Tagatose 6-phosphate <=> D-Tagatose 1,6-bisphosphate. ITP + D-Tagatose 6-phosphate <=> IDP + D-Tagatose 1,6-bisphosphate (R03239, EC 2.7.1.11). Catalysed by 6-phosphofructokinase 1: PFKL, PFKM, PFKP.
D-Galactose <=> Galactitol. D-Galactose + NADPH + H+ <=> Galactitol + NADP+ (R01095, EC 1.1.1.21). Catalysed by aldehyde reductase: AKR1B1.
UDP-alpha-D-galactose => Lactose. UDP-alpha-D-galactose + D-Glucose <=> UDP + Lactose (R00503, EC 2.4.1.22). Catalysed by alpha-lactalbumin: LALBA (112921026); beta-1,4-galactosyltransferase 1: B4GALT1 (112927554); beta-1,4-galactosyltransferase 2: B4GALT2 (112914817).
Lactose => alpha-D-Glucose + D-Galactose. Lactose + H2O <=> alpha-D-Glucose + D-Galactose (R01678, EC 3.2.1.108, 3.2.1.23). Catalysed by lactase-phlorizin hydrolase: LCT (112932617); beta-galactosidase: GLB1 (112933238).
alpha-D-Glucose <=> alpha-D-Glucose 6-phosphate. ATP + alpha-D-Glucose <=> ADP + alpha-D-Glucose 6-phosphate (R01786, EC 2.7.1.1, 2.7.1.2). Catalysed by hexokinase: HK2 (112916701), HKDC1 (112923912), HK1 (112923920), HK3 (112925741); glucokinase: GCK (112911707).
alpha-D-Glucose 6-phosphate <=> alpha-D-Glucose. alpha-D-Glucose 6-phosphate + H2O <=> alpha-D-Glucose + Orthophosphate (R01788, EC 3.1.3.9). Catalysed by glucose-6-phosphatase: G6PC3 (112910664), G6PC1 (112910824), G6PC2 (112916524).
alpha-D-Galactosyl-(1->3)-1D-myo-inositol <=> D-Galactose + myo-Inositol. alpha-D-Galactosyl-(1->3)-1D-myo-inositol + H2O <=> myo-Inositol + D-Galactose (R01194, EC 3.2.1.22). Catalysed by alpha-galactosidase: GLA (112925766).
Raffinose => Sucrose. Raffinose + H2O <=> D-Galactose + Sucrose (R01103, EC 3.2.1.22). Catalysed by alpha-galactosidase: GLA.
Sucrose => D-Glucose + D-Fructose. Sucrose + H2O <=> D-Fructose + D-Glucose (R00801, EC 3.2.1.10, 3.2.1.20, 3.2.1.48). Catalysed by sucrase-isomaltase: SI (112926645); maltase-glucoamylase: MGAM (112907034), MGAM2 (112907048); lysosomal alpha-glucosidase: GAA (112920872); neutral alpha-glucosidase C: GANC (112919981).
Melibiose => D-Galactose + D-Glucose. Melibiose + H2O <=> D-Galactose + D-Glucose (R01101, EC 3.2.1.22). Catalysed by alpha-galactosidase: GLA.
Stachyose => D-Galactose + Raffinose. Stachyose + H2O <=> Raffinose + D-Galactose (R03634, EC 3.2.1.22). Catalysed by alpha-galactosidase: GLA.
D-Gal alpha 1->6D-Gal alpha 1->6D-Glucose => Melibiose + D-Galactose. D-Gal alpha 1->6D-Gal alpha 1->6D-Glucose + H2O <=> D-Galactose + Melibiose (R05549, EC 3.2.1.22). Catalysed by alpha-galactosidase: GLA.
D-Glucose 1-phosphate <=> UDP-glucose. UTP + D-Glucose 1-phosphate <=> Diphosphate + UDP-glucose (R00289, EC 2.7.7.9). Catalysed by UTP--glucose-1-phosphate uridylyltransferase: UGP2 (112915295).
D-Glucose 1-phosphate <=> alpha-D-Glucose 6-phosphate (R00959, EC 5.4.2.2). Catalysed by phosphoglucomutase: PGM1 (112926066); phosphoglucomutase / phosphopentomutase: PGM2 (112919204).
3-beta-D-Galactosyl-sn-glycerol <=> Glycerol + D-Galactose. 3-beta-D-Galactosyl-sn-glycerol + H2O <=> D-Galactose + Glycerol (R01104, EC 3.2.1.22). Catalysed by alpha-galactosidase: GLA.
Epimelibiose <=> D-Mannose + D-Galactose. Epimelibiose + H2O <=> D-Mannose + D-Galactose (R01329, EC 3.2.1.22). Catalysed by alpha-galactosidase: GLA.
Melibiitol <=> D-Sorbitol + D-Galactose. Melibiitol + H2O <=> D-Sorbitol + D-Galactose (R02926, EC 3.2.1.22). Catalysed by alpha-galactosidase: GLA.

This pathway is Galactose metabolism - Vulpes vulpes (red fox).
KEGG pathway vvp00052
Class: Metabolism > Carbohydrate metabolism

Modules complete in this genome:
Galactose degradation, Leloir pathway, galactose => alpha-D-glucose-1P (M00632)
UDP-Gal biosynthesis, Gal => UDP-Gal (M00554)
